# Nucleocytoplasmic transport - Nicotiana tomentosiformis
KEGG pathway nto03013
Organism: Nicotiana tomentosiformis (Eukaryotes > Plants > Eudicots > Nightshade family)
Genes are placed on KEGG's reference pathway by orthology. The organism may not use every step.
Class: Genetic Information Processing > Translation

[Genes]
  104097170: aladin isoform X1 [K14320]
  104113920: zinc finger CCCH domain-containing protein 16 isoform X1 [K14321]
  104119674: protein GLE1 isoform X2 [K18723]
  104112940: protein GLE1-like isoform X1 [K18723]
  104114504: DEAD-box ATP-dependent RNA helicase 38-like [K18655; EC 5.6.2.7]
  104087904: DEAD-box ATP-dependent RNA helicase 38-like [K18655; EC 5.6.2.7]
  104087341: protein RAE1 [K14298]
  104092907: nuclear pore complex protein NUP98A isoform X1 [K14297]
  104107725: nuclear pore complex protein NUP96 isoform X1 [K14297]
  104103883: nuclear pore complex protein NUP98A-like isoform X1 [K14297]
  104110118: nuclear pore complex protein NUP214 isoform X1 [K14317]
  104097163: nuclear pore complex protein NUP88 [K14318]
  104093470: RAN GTPase-activating protein 1 [K14319]
  104120821: RAN GTPase-activating protein 2 [K14319]
  104120356: SUMO-conjugating enzyme UBC9-like [K10577]
  104095494: SUMO-conjugating enzyme SCE1-like [K10577]
  104100932: SUMO-conjugating enzyme SCE1-like [K10577]
  104108144: SUMO-conjugating enzyme SCE1 [K10577]
  104112303: SUMO-conjugating enzyme SCE1-like [K10577]
  104114177: SUMO-conjugating enzyme SCE1-like isoform X2 [K10577]
  104112060: ubiquitin-conjugating enzyme E2 10 [K10577]
  104098484: nuclear pore complex protein NUP160 isoform X1 [K14303]
  104112671: nuclear pore complex protein NUP85 isoform X1 [K14304]
  104108172: protein transport protein SEC13 homolog B [K14004]
  104114572: protein transport protein SEC13 homolog B-like [K14004]
  104118582: protein transport protein SEC13 homolog B-like [K14004]
  104098387: protein transport protein SEC13 homolog B-like [K14004]
  104100283: nuclear pore complex protein NUP107 [K14301]
  104111071: nuclear pore complex protein NUP133 [K14300]
  104106409: protein SEH1 [K14299]
  104097186: nuclear pore complex protein NUP43 isoform X1 [K14305]
  104089451: nuclear pore complex protein NUP62 [K14306]
  104088696: nuclear pore complex protein NUP58 [K14307]
  104101986: nuclear pore complex protein NUP54-like isoform X1 [K14308]
  104090086: nuclear pore complex protein NUP205 [K14310]
  104120548: uncharacterized protein LOC104120548 isoform X2 [K14311]
  104121401: nuclear pore complex protein NUP155 [K14312]
  104095793: nuclear pore complex protein NUP93A-like isoform X1 [K14309]
  104118579: nuclear pore complex protein NUP35 [K14313]
  104096897: uncharacterized protein LOC104096897 [K14315]
  104092260: nuclear pore complex protein GP210 [K14314]
  104087399: transmembrane protein 33 homolog isoform X1 [K20724]
  104089222: nuclear-pore anchor [K09291]
  104118843: uncharacterized protein LOC104118843 isoform X1 [K14295]
  104100585: importin subunit alpha [K15042]
  104089430: importin subunit alpha-4 [K15042]
  104113137: importin subunit alpha-2-like isoform X1 [K15042]
  104121532: importin subunit alpha-2-like [K15042]
  104105838: importin subunit alpha-2-like [K15042]
  104091147: importin subunit alpha-4-like isoform X1 [K15042]
  104106103: importin subunit alpha-9 [K15042]
  104096996: importin subunit alpha-1b-like [K15042]
  104114545: importin subunit alpha-4-like isoform X2 [K15042]
  104102317: importin subunit alpha-9-like [K15042]
  104119617: importin subunit beta-1-like [K14293]
  104090245: importin subunit beta-1-like [K14293]
  104121412: importin subunit beta-1-like [K14293]
  104117030: importin subunit beta-1 [K14293]
  104086093: importin subunit beta-1-like [K14293]
  104090638: transportin-1-like isoform X1 [K18752]
  104120652: transportin-1-like isoform X1 [K18752]
  104108930: transportin MOS14 isoform X1 [K15436]
  104108989: importin-4 [K20221]
  104098545: importin-5-like isoform X1 [K20222]
  104109627: importin-5-like [K20222]
  104095740: importin-5-like [K20222]
  104092190: importin-5-like isoform X1 [K20222]
  104102518: importin-5-like [K20222]
  104090397: importin-5-like isoform X1 [K20222]
  104103528: importin-5-like isoform X1 [K20222]
  104107350: importin-5-like isoform X1 [K20222]
  104107353: importin-5-like isoform X1 [K20222]
  104107357: importin-5-like isoform X2 [K20222]
  104118790: importin-5-like [K20222]
  104090970: importin-5-like isoform X1 [K20222]
  104099345: importin-5-like [K20222]
  104119665: importin-5-like [K20222]
  108942880: importin-5-like [K20222]
  104107901: importin beta-like SAD2 isoform X1 [K20223]
  104106964: importin beta-like SAD2 [K20223]
  104092420: importin-9 isoform X1 [K20224]
  104089624: importin-11 isoform X1 [K25201]
  104106524: snurportin-1 [K13151]
  104100264: protein EXPORTIN 1A isoform X1 [K14290]
  104113326: protein EXPORTIN 1A-like isoform X1 [K14290]
  104101645: exportin-2 [K18423]
  104101554: exportin-T isoform X1 [K14288]
  104121379: exportin-4 isoform X1 [K25203]
  104099349: protein HASTY 1 isoform X1 [K14289]
  104089240: exportin-7 isoform X1 [K18460]
  104091100: GTP-binding nuclear protein Ran-A1 [K07936]
  104121618: GTP-binding nuclear protein Ran-B1 [K07936]
  104093547: LOW QUALITY PROTEIN: elongation factor 1-alpha [K03231]
  104106907: elongation factor 1-alpha-like [K03231]
  104093802: elongation factor 1-alpha-like [K03231]
  104109442: elongation factor 1-alpha [K03231]
  104117281: elongation factor 1-alpha-like [K03231]
  104089999: elongation factor 1-alpha [K03231]
  104109155: uncharacterized protein LOC104109155 [K14291]
  104089830: nuclear cap-binding protein subunit 1 isoform X3 [K12882]
  104098950: nuclear cap-binding protein subunit 2-like [K12883]
  104100181: nuclear cap-binding protein subunit 2-like [K12883]
  108942847: nuclear cap-binding protein subunit 2-like [K12883]
  104121593: nuclear cap-binding protein subunit 2-like isoform X1 [K12883]
  104100169: 60S ribosomal export protein NMD3-like [K07562]
  104100170: LOW QUALITY PROTEIN: 60S ribosomal export protein NMD3-like [K07562]
  104091827: 60S ribosomal export protein NMD3-like isoform X1 [K07562]
  104090760: RNA-binding protein 8A-like isoform X2 [K12876]
  104084562: RNA-binding protein 8A-like [K12876]
  104090070: protein mago nashi homolog [K12877]
  104105133: protein mago nashi homolog [K12877]
  104109393: eukaryotic initiation factor 4A-3 [K13025; EC 5.6.2.7]
  104098804: uncharacterized protein LOC104098804 [K12875]
  104098806: uncharacterized protein LOC104098806 isoform X1 [K12875]
  104086540: histone deacetylase complex subunit SAP18-like isoform X1 [K14324]
  104101376: histone deacetylase complex subunit SAP18-like [K14324]
  104120387: serine/arginine-rich splicing factor SR45 [K14325]
  104098710: pinin [K13114]
  104087009: THO complex subunit 4C-like [K12881]
  104118826: THO complex subunit 4A-like isoform X1 [K12881]
  104089764: THO complex subunit 4A [K12881]
  104092856: THO complex subunit 4D-like [K12881]
  104119547: LOW QUALITY PROTEIN: THO complex subunit 4A-like [K12881]
  104096645: regulator of nonsense transcripts UPF2 [K14327]
  104085217: regulator of nonsense transcripts UPF3-like isoform X1 [K14328]
  104084910: regulator of nonsense transcripts UPF3-like isoform X1 [K14328]
  104100749: DEAD-box ATP-dependent RNA helicase 56 [K12812; EC 5.6.2.7]
  104115373: DEAD-box ATP-dependent RNA helicase 56-like [K12812; EC 5.6.2.7]
  104091910: DEAD-box ATP-dependent RNA helicase 56-like [K12812; EC 5.6.2.7]
  104106080: serine/arginine repetitive matrix protein 1 isoform X1 [K13171]
  104115911: partner of Y14 and mago [K14294]
  104102721: THO complex subunit 1 isoform X1 [K12878]
  104106326: THO complex subunit 2 isoform X1 [K12879]
  104089139: THO complex subunit 5B [K13174]
  104090511: THO complex subunit 6 [K13175]
  104117552: THO complex subunit 7A-like [K13176]
  104103587: THO complex subunit 7A-like [K13176]
  104114814: THO complex subunit 3 [K12880]
